Organism: Lotus japonicus
Source: MapMan bin assignment (MapMan store resource 543)

Genes assigned to this bin (1):
- lotjagi4g1v0046000

MapMan bin: Vesicle trafficking > endocytic trafficking > ESCRT-mediated sorting > ESCRT-III complex > regulatory component FYVE4
Identifier: 22.3.1.3.9
Parent bin: Vesicle trafficking > endocytic trafficking > ESCRT-mediated sorting > ESCRT-III complex
